Nutrient uptake > metal homeostasis > iron > iron storage > iron transporter (VIT)
Amborella trichopoda, MapMan bin assignment (PLAZA 5.0)

Identifier: 25.4.2.4.3
Parent bin: Nutrient uptake > metal homeostasis > iron > iron storage

Genes assigned to this bin (1):
- ATR0118G024
